RNA processing > pre-mRNA splicing > U2-type-intron-specific major spliceosome > U1 small nuclear ribonucleoprotein particle (snRNP) > accessory protein activities > pre-mRNA-processing protein (PRP40A/B)
Coffea canephora, MapMan bin assignment (PLAZA 5.0)

Identifier: 16.2.1.1.5.4
Parent bin: RNA processing > pre-mRNA splicing > U2-type-intron-specific major spliceosome > U1 small nuclear ribonucleoprotein particle (snRNP) > accessory protein activities

Genes assigned to this bin (2):
- Cc02_g20050
- Cc10_g07610
